Biotin metabolism - Clostridium felsineum DSM 794
KEGG pathway cfb00780
Organism: Clostridium felsineum DSM 794 (Prokaryotes > Bacteria > Clostridia > Clostridium)
Genes are placed on KEGG's reference pathway by orthology. The organism may not use every step.
Class: Metabolism > Metabolism of cofactors and vitamins

[Pimeloyl-ACP biosynthesis, BioC-BioH pathway, malonyl-ACP => pimeloyl-ACP (module M00572, partly present)]
(1) Malonyl-[acyl-carrier protein] => Malonyl-[acp] methyl ester. Reaction R09543. No gene is listed for this step.
(2) Malonyl-[acp] methyl ester => 3-Ketoglutaryl-[acp] methyl ester. Malonyl-[acp] methyl ester + Malonyl-[acyl-carrier protein] <=> 3-Ketoglutaryl-[acp] methyl ester + CO2 + Acyl-carrier protein (R10115, EC 2.3.1.179). Catalysed by 3-oxoacyl-[acyl-carrier-protein] synthase II: fabF_1 (CLFE_003360), fabF_2 (CLFE_008970), fabF_3 (CLFE_021530), fabF_4 (CLFE_021540), fabF_5 (CLFE_021550), CLFE_036300.
(3) 3-Ketoglutaryl-[acp] methyl ester => 3-Hydroxyglutaryl-[acp] methyl ester. 3-Ketoglutaryl-[acp] methyl ester + NADPH + H+ <=> 3-Hydroxyglutaryl-[acp] methyl ester + NADP+ (R10116, EC 1.1.1.100). Catalysed by 3-oxoacyl-[acyl-carrier protein] reductase: fabG_1 (CLFE_003350), fabG_2 (CLFE_004300), fabG_3 (CLFE_009000), fabG_4 (CLFE_021580), fabG_5 (CLFE_033530), fabG_6 (CLFE_036370).
(4) 3-Hydroxyglutaryl-[acp] methyl ester => Enoylglutaryl-[acp] methyl ester. 3-Hydroxyglutaryl-[acp] methyl ester <=> Enoylglutaryl-[acp] methyl ester + H2O (R10117, EC 4.2.1.59). Catalysed by 3-hydroxyacyl-[acyl-carrier-protein] dehydratase: fabZ_1 (CLFE_003380), fabZ_2 (CLFE_036350).
(5) Enoylglutaryl-[acp] methyl ester => Glutaryl-[acp] methyl ester. Reaction R10118. No gene is listed for this step.
(6) Glutaryl-[acp] methyl ester => 3-Ketopimeloyl-[acp] methyl ester. Glutaryl-[acp] methyl ester + Malonyl-[acyl-carrier protein] <=> 3-Ketopimeloyl-[acp] methyl ester + CO2 + Acyl-carrier protein (R10119, EC 2.3.1.179). Catalysed by 3-oxoacyl-[acyl-carrier-protein] synthase II: fabF_1, fabF_2, fabF_3, fabF_4, fabF_5, CLFE_036300.
(7) 3-Ketopimeloyl-[acp] methyl ester => 3-Hydroxypimeloyl-[acp] methyl ester. 3-Ketopimeloyl-[acp] methyl ester + NADPH + H+ <=> 3-Hydroxypimeloyl-[acp] methyl ester + NADP+ (R10120, EC 1.1.1.100). Catalysed by 3-oxoacyl-[acyl-carrier protein] reductase: fabG_1, fabG_2, fabG_3, fabG_4, fabG_5, fabG_6.
(8) 3-Hydroxypimeloyl-[acp] methyl ester => Enoylpimeloyl-[acp] methyl ester. 3-Hydroxypimeloyl-[acp] methyl ester <=> Enoylpimeloyl-[acp] methyl ester + H2O (R10121, EC 4.2.1.59). Catalysed by 3-hydroxyacyl-[acyl-carrier-protein] dehydratase: fabZ_1, fabZ_2.
(9) Enoylpimeloyl-[acp] methyl ester => Pimeloyl-[acyl-carrier protein] methyl ester. Reaction R10122. No gene is listed for this step.
(10) Pimeloyl-[acyl-carrier protein] methyl ester => Pimeloyl-[acyl-carrier protein]. Reaction R09725. No gene is listed for this step.

[Biotin biosynthesis, pimeloyl-ACP/CoA => biotin (module M00123, partly present)]
(1) Pimeloyl-[acyl-carrier protein] => 8-Amino-7-oxononanoate. Reaction R10124. No gene is listed for this step.
(2) New starting compound: Pimeloyl-CoA => 8-Amino-7-oxononanoate. Reaction R03210. No gene is listed for this step.
(3) 8-Amino-7-oxononanoate => 7,8-Diaminononanoate. S-Adenosyl-L-methionine + 8-Amino-7-oxononanoate <=> S-Adenosyl-4-methylthio-2-oxobutanoate + 7,8-Diaminononanoate (R03231, EC 2.6.1.62). Catalysed by adenosylmethionine---8-amino-7-oxononanoate aminotransferase: bioA (CLFE_008730).
(4) 7,8-Diaminononanoate => Dethiobiotin. ATP + 7,8-Diaminononanoate + CO2 <=> ADP + Orthophosphate + Dethiobiotin (R03182, EC 6.3.3.3). Catalysed by dethiobiotin synthetase: bioD1 (CLFE_008720).
(5) Dethiobiotin => Biotin. Dethiobiotin + Sulfur donor + 2 S-Adenosyl-L-methionine + 2 e- + 2 H+ <=> Biotin + 2 L-Methionine + 2 5'-Deoxyadenosine (R01078, EC 2.8.1.6). Catalysed by biotin synthase: CLFE_024860.

[Further reactions]
* 8-Amino-7-(carboxyamino)nonanoate => Dethiobiotin. 8-Amino-7-(carboxyamino)nonanoate + ATP <=> Dethiobiotin + ADP + Orthophosphate (R12934, EC 6.3.3.3). Catalysed by dethiobiotin synthetase: bioD1.
* Biotin => Biotinyl-5'-AMP. ATP + Biotin <=> Diphosphate + Biotinyl-5'-AMP (R01074, EC 6.3.4.15). Catalysed by BirA family transcriptional regulator, biotin operon repressor / biotin---[acetyl-CoA-carboxylase] ligase: birA_1 (CLFE_037790), birA_2 (CLFE_043750).
* Biotinyl-5'-AMP => Holo-[carboxylase]. Biotinyl-5'-AMP + Apo-[carboxylase] <=> AMP + Holo-[carboxylase] (R05145, EC 6.3.4.15). Catalysed by BirA family transcriptional regulator, biotin operon repressor / biotin---[acetyl-CoA-carboxylase] ligase: birA_1, birA_2.
